A KEGG organism pathway
Organism: Panthera tigris altaica (Amur tiger) (Eukaryotes > Animals > Mammals > Carnivora)
Genes are placed on KEGG's reference pathway by orthology. The organism may not use every step.

Reaction sequence 1:
1. Propanoyl-CoA => (S)-Methylmalonyl-CoA. ATP + Propanoyl-CoA + HCO3- <=> ADP + Orthophosphate + (S)-Methylmalonyl-CoA (R01859, EC 6.4.1.3). Catalysed by propionyl-CoA carboxylase alpha subunit: PCCA (102970287); propionyl-CoA carboxylase beta subunit: PCCB (102965518).
2. (S)-Methylmalonyl-CoA => (R)-Methylmalonyl-CoA. (R)-Methylmalonyl-CoA <=> (S)-Methylmalonyl-CoA (R02765, EC 5.1.99.1). Catalysed by methylmalonyl-CoA/ethylmalonyl-CoA epimerase: MCEE (102972812).
3. (R)-Methylmalonyl-CoA <=> Succinyl-CoA (R00833, EC 5.4.99.2). Catalysed by methylmalonyl-CoA mutase: MUT (102953357).

Reaction sequence 2 (genes listed for only part of it):
1. D-Ribulose 1,5-bisphosphate => 2-Phosphoglycolate + 3-Phospho-D-glycerate. Reaction R03140. No gene is listed for this step.
2. 2-Phosphoglycolate => Glycolate. Reaction R01334. No gene is listed for this step.
3. Glycolate + Oxygen <=> Glyoxylate + Hydrogen peroxide (R00475, EC 1.1.3.15). Catalysed by (S)-2-hydroxy-acid oxidase: HAO2 (102957001), HAO1 (102961412).
4. Hydrogen peroxide => Oxygen. 2 Hydrogen peroxide <=> Oxygen + 2 H2O (R00009, EC 1.11.1.6). Catalysed by catalase: CAT (102956762).
5. From the product of step 3: Glyoxylate + L-Glutamate => 2-Oxoglutarate + Glycine. Glycine + 2-Oxoglutarate <=> Glyoxylate + L-Glutamate (R00372, EC 2.6.1.44). Catalysed by alanine-glyoxylate transaminase / (R)-3-amino-2-methylpropionate-pyruvate transaminase: AGXT2 (102966139); alanine-glyoxylate transaminase / serine-glyoxylate transaminase / serine-pyruvate transaminase: AGXT (102960731).
- Alternative to step 5: Glyoxylate => Glycine. L-Alanine + Glyoxylate <=> Pyruvate + Glycine (R00369, EC 2.6.1.44). Catalysed by alanine-glyoxylate transaminase / (R)-3-amino-2-methylpropionate-pyruvate transaminase: AGXT2; alanine-glyoxylate transaminase / serine-glyoxylate transaminase / serine-pyruvate transaminase: AGXT.
6. Glycine => L-Serine. 5,10-Methylenetetrahydrofolate + Glycine + H2O <=> Tetrahydrofolate + L-Serine (R00945, EC 2.1.2.1). Catalysed by glycine hydroxymethyltransferase: SHMT2 (102950765), SHMT1 (102955890).
7. L-Serine + Glyoxylate <=> Hydroxypyruvate + Glycine (R00588, EC 2.6.1.45). Catalysed by alanine-glyoxylate transaminase / serine-glyoxylate transaminase / serine-pyruvate transaminase: AGXT.
8. Hydroxypyruvate => D-Glycerate. D-Glycerate + NAD+ <=> Hydroxypyruvate + NADH + H+ (R01388, EC 1.1.1.81). Catalysed by glyoxylate/hydroxypyruvate reductase: GRHPR (102967428). Alternatively: D-Glycerate + NADP+ <=> Hydroxypyruvate + NADPH + H+ (R01392, EC 1.1.1.79, 1.1.1.81). Catalysed by glyoxylate/hydroxypyruvate reductase: GRHPR.
9. D-Glycerate => 3-Phospho-D-glycerate. Reaction R01514. No gene is listed for this step.
10. From the product of step 7: Glycine => Ammonia. Glycine + Tetrahydrofolate + NAD+ <=> 5,10-Methylenetetrahydrofolate + Ammonia + CO2 + NADH + H+ (R01221, EC 1.4.1.27). Catalysed by glycine cleavage system P protein (glycine dehydrogenase): GLDC (102960715); dihydrolipoyl dehydrogenase: DLD (102956479); glycine cleavage system T protein (aminomethyltransferase): AMT (102953327); glycine cleavage system H protein: GCSH (102960524).

Reaction sequence 3 (genes listed for only part of it):
1. Acetyl-CoA + Oxaloacetate <=> Citrate. Citrate + CoA <=> Acetyl-CoA + H2O + Oxaloacetate (R00351, EC 2.3.3.1). Catalysed by citrate synthase: CS (102966644).
2. Citrate <=> cis-Aconitate. Citrate <=> cis-Aconitate + H2O (R01325, EC 4.2.1.3). Catalysed by aconitate hydratase: ACO1 (102952771), ACO2 (102958161).
3. cis-Aconitate <=> Isocitrate. Isocitrate <=> cis-Aconitate + H2O (R01900, EC 4.2.1.3). Catalysed by aconitate hydratase: ACO1, ACO2.
4. Isocitrate => Glyoxylate. Reaction R00479. No gene is listed for this step.
5. Acetyl-CoA + Glyoxylate => (S)-Malate. Reaction R00472 or R00473 then R10612. No gene is listed for this step.
6. (S)-Malate <=> Oxaloacetate. (S)-Malate + NAD+ <=> Oxaloacetate + NADH + H+ (R00342, EC 1.1.1.37). Catalysed by malate dehydrogenase: MDH1 (102951622); malate dehydrogenase: MDH2 (102972029).

Further reactions:
- Acetyl-CoA => Acetoacetyl-CoA. 2 Acetyl-CoA <=> CoA + Acetoacetyl-CoA (R00238, EC 2.3.1.9). Catalysed by acetyl-CoA C-acetyltransferase: ACAT2 (102950655), ACAT1 (102959922).
- (2S)-Ethylmalonyl-CoA <=> (2R)-Ethylmalonyl-CoA (R09979, EC 5.1.99.1). Catalysed by methylmalonyl-CoA/ethylmalonyl-CoA epimerase: MCEE.
- Glycolate <=> Glyoxylate. Glycolate + NADP+ <=> Glyoxylate + NADPH + H+ (R00465, EC 1.1.1.79). Catalysed by glyoxylate/hydroxypyruvate reductase: GRHPR.
- L-Glutamate => L-Glutamine. ATP + L-Glutamate + Ammonia <=> ADP + Orthophosphate + L-Glutamine (R00253, EC 6.3.1.2). Catalysed by glutamine synthetase: GLUL (102962409).
- Hydroxypyruvate <=> 2-Hydroxy-3-oxopropanoate (R01394, EC 5.3.1.22). Catalysed by hydroxypyruvate isomerase: HYI (102968342).
- D-Glycerate => 2-Phospho-D-glycerate. D-Glycerate + ATP <=> 2-Phospho-D-glycerate + ADP (R08572, EC 2.7.1.165). Catalysed by glycerate 2-kinase: GLYCTK (102967881).
- Acetate => Acetyl-CoA. ATP + Acetate + CoA <=> AMP + Diphosphate + Acetyl-CoA (R00235, EC 6.2.1.1). Catalysed by acetyl-CoA synthetase: ACSS1 (102953946), ACSS2 (102968506).
- 4-Hydroxy-2-oxoglutarate <=> Pyruvate + Glyoxylate (R00470, EC 4.1.3.16). Catalysed by 4-hydroxy-2-oxoglutarate aldolase: HOGA1 (102965487).
- N-Formylderivatives => Formate. L-Formylkynurenine + H2O <=> Formate + L-Kynurenine (R01959, EC 3.5.1.9). Catalysed by arylformamidase: AFMID (102950210).

The pathway described above: Glyoxylate and dicarboxylate metabolism - Panthera tigris altaica (Amur tiger)
KEGG pathway ptg00630
Class: Metabolism > Carbohydrate metabolism

Modules complete in this genome:
- Propanoyl-CoA metabolism, propanoyl-CoA => succinyl-CoA (M00741)
- Glycine cleavage system (M00621)
